L-arginine degradation via ADI pathway in Mycolicibacterium sarraceniae

Class: Amino-acid degradation. Proteins placed by automatic annotation (unreviewed entries).

Sub-pathway: carbamoyl phosphate from L-arginine
Step 1 of 2: arginine deiminase (EC 3.5.3.6). Genes: arcA (MSAR_07020, A0A7I7SNZ8)
  L-arginine + H2O = L-citrulline + NH4(+) [RHEA:19597]
